Clusters of the STRING functional association network
Organism: Felis catus
Each line gives the genes, then the name.

ACSS2, ALDH6A1, ECHDC1, ACSS3, ACADS, HIBADH, PCCA, PCCB, ALDH1B1, HIBCH -> Mixed, incl. Valine catabolic process, and propionyl-CoA carboxylase activity
ALDH6A1, ECHDC1, ACADS, PCCA, PCCB -> propionyl-CoA carboxylase activity, and Beta oxidation of butanoyl-CoA to acetyl-CoA
OXCT1, AACS, HMGCS2, ACAT2, ACAT1 -> Synthesis and degradation of ketone bodies
MLH1, XPC, UVSSA, ERCC4, LOC101085685, SWSAP1, MSH5, CETN2, MSH3, MSH6, CHD1L, MSH2, PMS1, MSH4, XRCC6, MLH3, LIG4, DCLRE1C, ERCC6, XRCC4, NHEJ1, LOC101085685-2, PRKDC, ERCC1, ZSWIM7, XRCC5, ERCC8, ENSFCAP00000055026, XPA, PMS2, PAXX -> DNA repair complex, and Transcription-coupled nucleotide-excision repair
MLH1, MSH5, MSH3, MSH6, MSH2, PMS1, MSH4, XRCC6, MLH3, LIG4, DCLRE1C, XRCC4, NHEJ1, PRKDC, XRCC5, PMS2, PAXX -> Mismatched DNA binding, and Nonhomologous end joining complex
MCCC1, MCCC2, HPDL, ENSFCAP00000041919, IVD -> Leucine catabolic process
ACOX2, HSD17B4, AMACR, ACAD11, ACOXL, CRAT -> Fatty acid beta-oxidation using acyl-CoA oxidase, and MaoC like domain
ACLY, MECR, HSD17B8, FASN, MCAT, CBR4, SCD, ACACA, MLYCD, HTD2, OXSM, ACSF3 -> Fatty acid biosynthesis, and CoA-ligase
MECR, HSD17B8, MCAT, CBR4, HTD2, OXSM -> Fatty acid biosynthesis
MLH1, MSH3, MSH6, MSH2, PMS2 -> Single base insertion or deletion binding
ACLY, FASN, SCD, ACACA, MLYCD, ACSF3 -> Mixed, incl. malonyl-CoA metabolic process, and CoA-ligase
METAP1D, ACSM5, IYD, LOC105259663, ENSFCAP00000054718, ACSM3, ENSFCAP00000058936 -> Mixed, incl. fatty-acyl-CoA synthase activity, and Peptidase M24A, methionine aminopeptidase, subfamily 1
ACSL1, ACSBG1, CPT1C, ACACB, ACSL3, PPT1, CPT1B, ACSL4, ACSL6, ACSL5, CPT1A, LOC102900010, PPT2 -> Fatty acid biosynthesis, and Carnitine O-palmitoyltransferase N-terminus
PPT1, ACSL4, ACSL5, LOC102900010, PPT2 -> Palmitoyl protein thioesterase, and arachidonate-CoA ligase activity
ALDH18A1, UPB1, GAD2, CARNS1, ALDH9A1, ADH5, ALDH3A1, CHDH, CRYL1, GLUD1, CNDP2, ALDH16A1, GLS2, MAOB, LOC101093157, ACSS1, PHYKPL, CDO1, ADO, ALDH3B1, ACYP1, CARNMT1, LOC101100387, ALDH5A1, LOC101089901, ALDH2, ESD, GADL1, AOC2, CNDP1, GLS, BBOX1, ACYP2, ABAT, SMOX, MAOA, GLUL, HYKK, L2HGDH, ALDH7A1, AGXT2, CSAD, AKR1A1, ALDH3A2, GAD1, TOMT, ACOT12 -> Mixed, incl. beta-Alanine metabolism, and Glutamate and glutamine metabolism
ALDH9A1, ADH5, ALDH3A1, CHDH, CRYL1, ALDH16A1, MAOB, LOC101093157, ACSS1, ALDH3B1, ACYP1, LOC101100387, ALDH2, ESD, AOC2, BBOX1, ACYP2, SMOX, MAOA, ALDH7A1, AKR1A1, ALDH3A2, TOMT, ACOT12 -> Mixed, incl. Histidine metabolism, and Cellular detoxification of aldehyde
ADH5, ALDH3A1, MAOB, LOC101093157, ALDH3B1, LOC101100387, ALDH2, ESD, AOC2, SMOX, MAOA, ALDH3A2, TOMT -> Tyrosine metabolism, and Esterase-like
ALDH3A1, MAOB, ALDH3B1, MAOA, TOMT -> Biogenic amines are oxidatively deaminated to aldehydes by MAOA and MAOB, and Aldehyde dehydrogenase NAD(P)-dependent
ALDH9A1, CHDH, CRYL1, ALDH16A1, ACSS1, ACYP1, BBOX1, ACYP2, ALDH7A1, AKR1A1, ACOT12 -> Mixed, incl. Amino-acid betaine biosynthetic process, and Acylphosphatase
ALDH16A1, ACSS1, ACYP1, ACYP2, ACOT12 -> Acylphosphatase, and acetyl-CoA hydrolase activity
ALDH18A1, UPB1, GAD2, CARNS1, GLUD1, CNDP2, GLS2, CDO1, ADO, CARNMT1, ALDH5A1, LOC101089901, GADL1, CNDP1, GLS, ABAT, GLUL, L2HGDH, AGXT2, CSAD, GAD1 -> Mixed, incl. Taurine and hypotaurine metabolism, and D-Glutamine and D-glutamate metabolism
ALDH18A1, UPB1, GAD2, CARNS1, GLUD1, CNDP2, GLS2, CARNMT1, CNDP1, GLS, GLUL, L2HGDH, GAD1 -> Mixed, incl. D-Glutamine and D-glutamate metabolism, and Cytosolic nonspecific dipeptidase/DUG1
ALDH18A1, GLUD1, GLS2, GLS, GLUL -> D-Glutamine and D-glutamate metabolism, and Ammonia ligase activity
UPB1, CARNS1, CNDP2, CARNMT1, CNDP1 -> Cytosolic nonspecific dipeptidase/DUG1, and Carnosine metabolic process
CDO1, ADO, GADL1, AGXT2, CSAD -> Sulfinoalanine decarboxylase activity, and Glycine biosynthetic process, by transamination of glyoxylate
ALDH8A1, HAO1, VAT1, ILVBL, MRTFB, LOC101100805, ADHFE1, GLO1, EPHX3, LOC101083645, HOGA1, CRYZ, M3XGE2_FELCA, CB3H15orf41, RIDA, AGXT, ENSFCAP00000044681, LOC101080592, ADH4, ENSFCAP00000058183, HAO2, HAGH -> Mixed, incl. Alcohol dehydrogenase-like, N-terminal, and Aldehyde catabolic process
XRCC6, LIG4, DCLRE1C, PRKDC, XRCC5 -> Nonhomologous end joining complex
ALDH8A1, HAO1, ILVBL, MRTFB, LOC101100805, ADHFE1, HOGA1, M3XGE2_FELCA, RIDA, AGXT, ENSFCAP00000044681, LOC101080592, ADH4, ENSFCAP00000058183, HAO2 -> Mixed, incl. Alcohol dehydrogenase (NAD+) activity, and FMN-dependent dehydrogenase
ALDH8A1, MRTFB, LOC101100805, ADHFE1, M3XGE2_FELCA -> Myocardin-like, and Alcohol dehydrogenase (NAD+) activity
HAO1, ILVBL, HOGA1, RIDA, AGXT, ENSFCAP00000044681, HAO2 -> Mixed, incl. FMN-dependent dehydrogenase, and Glyoxylate catabolic process
HAAO, ALPL, GFOD2, IDO1, AANAT, TPH2, HSD17B14, KYAT3, PAH, PNMT, DBH, HPD, AADAT, HINT2, AKR1B1, M3WQB1_FELCA, HINT1, SPACA4, FAHD1, TPH1, ASMT, PTS, AFMID, RGN, KMO, ENSFCAP00000030830, LOC101084134, SPR, LOC101083875, GSTZ1, SORD, TH, TDO2, DHDH, DDC, QDPR, DCXR, GCH1, PCBD1, FAH, HGD, ACMSD, KYNU, LOC101092550, IDO2, FAHD2A, IDNK -> Mixed, incl. Aromatic amino acid family metabolic process, and Folate biosynthesis
ALPL, GFOD2, HSD17B14, PAH, PNMT, DBH, AKR1B1, M3WQB1_FELCA, HINT1, SPACA4, PTS, RGN, ENSFCAP00000030830, LOC101084134, SPR, LOC101083875, SORD, TH, DHDH, QDPR, DCXR, GCH1, PCBD1, IDNK -> Mixed, incl. Folate biosynthesis, and Gfo/Idh/MocA-like oxidoreductase, C-terminal
GFOD2, HSD17B14, AKR1B1, M3WQB1_FELCA, HINT1, SPACA4, RGN, LOC101084134, LOC101083875, SORD, DHDH, DCXR, IDNK -> Mixed, incl. Carbonyl reductase [NADPH] 1-like, and Fructose biosynthesis
AKR1B1, M3WQB1_FELCA, HINT1, LOC101084134, LOC101083875, SORD, DCXR -> Carbonyl reductase [NADPH] 1-like, and Fructose biosynthesis
ALPL, PAH, PNMT, DBH, PTS, ENSFCAP00000030830, SPR, TH, QDPR, GCH1, PCBD1 -> Tetrahydrobiopterin metabolic process, and Epinephrine metabolic process
PAH, SPR, TH, QDPR, PCBD1 -> Tetrahydrobiopterin metabolic process, and Biopterin-dependent aromatic amino acid hydroxylase
HAAO, IDO1, AANAT, TPH2, KYAT3, HPD, AADAT, HINT2, FAHD1, TPH1, ASMT, AFMID, KMO, GSTZ1, TDO2, DDC, FAH, HGD, ACMSD, KYNU, LOC101092550, IDO2, FAHD2A -> Indole-containing compound metabolic process, and Tyrosine catabolism
HAAO, IDO1, AANAT, TPH2, KYAT3, AADAT, TPH1, ASMT, AFMID, KMO, TDO2, DDC, ACMSD, KYNU, IDO2 -> Indole-containing compound metabolic process, and Tryptophan catabolism
IDO1, TPH2, TPH1, TDO2, DDC, IDO2 -> Serotonin biosynthetic process, and Tryptophan 2,3-dioxygenase activity
HAAO, KYAT3, AADAT, AFMID, KMO, ACMSD, KYNU -> Tryptophan catabolism
